A KEGG organism pathway
Organism: Bacillus rugosus (Prokaryotes > Bacteria > Bacilli > Bacillus)
Projected from a reference pathway through KEGG orthologs, so not all of it need apply to this organism.

Reaction sequence 1
1. D-Glucose 1-phosphate => dTDP-glucose. dTTP + D-Glucose 1-phosphate <=> Diphosphate + dTDP-glucose (R02328, EC 2.7.7.24). Catalysed by glucose-1-phosphate thymidylyltransferase: M0696_19220.
2. dTDP-glucose => dTDP-4-oxo-6-deoxy-D-glucose. dTDP-glucose <=> dTDP-4-oxo-6-deoxy-D-glucose + H2O (R06513, EC 4.2.1.46). Catalysed by dTDP-glucose 4,6-dehydratase: rfbB (M0696_19215).
3. dTDP-4-oxo-6-deoxy-D-glucose <=> dTDP-4-dehydro-beta-L-rhamnose (R06514, EC 5.1.3.13). Catalysed by dTDP-4-dehydrorhamnose 3,5-epimerase: M0696_19205.
4. dTDP-4-dehydro-beta-L-rhamnose => dTDP-L-rhamnose. dTDP-L-rhamnose + NADP+ <=> dTDP-4-dehydro-beta-L-rhamnose + NADPH + H+ (R02777, EC 1.1.1.133). Catalysed by dTDP-4-dehydrorhamnose reductase: rfbD (M0696_19210).

Further reactions
- D-Glucose 1-phosphate <=> D-Glucose 6-phosphate (R08639, EC 5.4.2.2). Catalysed by phosphoglucomutase: pgcA (M0696_05265).
- 1D-myo-Inositol 3-phosphate => myo-Inositol. 1D-myo-Inositol 3-phosphate + H2O <=> myo-Inositol + Orthophosphate (R01187, EC 3.1.3.25). Catalysed by myo-inositol-1(or 4)-monophosphatase: M0696_01020, suhB (M0696_08010).
- myo-Inositol => 2,4,6/3,5-Pentahydroxycyclohexanone. myo-Inositol + NAD+ <=> 2,4,6/3,5-Pentahydroxycyclohexanone + NADH + H+ (R01183, EC 1.1.1.18). Catalysed by myo-inositol 2-dehydrogenase / D-chiro-inositol 1-dehydrogenase: iolG (M0696_13870), iolG (M0696_20235).
- D-Glucose => D-Glucose 6-phosphate. ATP + D-Glucose <=> ADP + D-Glucose 6-phosphate (R00299, EC 2.7.1.2). Catalysed by glucokinase: glcK (M0696_12335).

Name of this pathway: Streptomycin biosynthesis - Bacillus rugosus
KEGG pathway bry00521
Class: Metabolism > Biosynthesis of other secondary metabolites

Streptomycin is an aminocyclitol-aminoglycoside antibiotic produced by Streptomyces griseus. Streptomycin consists of aminocyclitol (streptidine), 6-deoxyhexose (streptose), and N-methyl-L-glucosamine moieties, which are formed by independent biosynthetic pathways. All of the moieties are derived from D-glucose. The streptidine moiety is synthesized via myo-inositol, which is then oxidized at C-1 and transaminated to give scyllo-inosamine. After phosphorylation, the compound is transamidinated by arginine. The same procedure is repeated at the C-3 position. The streptose moiety is made from D-glucose via a dTDP-glucose pathway. The exact biosynthetic route for the N-methyl-L-glucosamine moiety is unknown, though the biosynthetic gene cluster have been proposed.

Modules complete in this genome
- dTDP-L-Rha biosynthesis, Glc-1P => dTDP-L-Rha (M00793)
